Lysine metabolism in Eggerthella lenta DSM 15644
Subsystem of AGORA2 Eggerthella lenta DSM 15644, a genome-scale metabolic model of Eggerthella lenta DSM 15644, version 2.01. It holds 4 reactions and 8 genes.

reaction | equation | compartment | EC | gene rule | PMID
ACCOALYS2: Lysine biosynthesis AAA pathway 2/AcetylCoA to Lysine | N2-Acetyl-L-aminoadipyl-delta-phosphate + NADPH -> N2-Acetyl-L-aminoadipate semialdehyde + NADP+ + phosphate | cytosol | - | Eggerthella_lenta_DSM15644.CDS.2850 or Eggerthella_lenta_DSM15644.CDS.2850_CDS | -
CELYSOR: N2-(D-1-carboxylethyl)-L-lysine:NADP+ oxidoreductase (L-lysine-forming) | H2O + Lysopine + NADP+ <-> H+ + L-lysine + NADPH + Pyruvate | cytosol | - | Eggerthella_lenta_DSM15644.CDS.2757_CDS or Eggerthella_lenta_DSM15644.CDS.2757 | -
DAPDC: diaminopimelate decarboxylase | meso-2,6-Diaminoheptanedioate + H+ -> CO2 + L-lysine | cytosol | 4.1.1.20 | Eggerthella_lenta_DSM15644.CDS.1681 or Eggerthella_lenta_DSM15644.CDS.1799_CDS or Eggerthella_lenta_DSM15644.CDS.1681_CDS or Eggerthella_lenta_DSM15644.CDS.1799 | -
L2A6ODs: L-2-Amino-6-oxopimelate conversion to 2,3,4,5-Tetrahydrodipicolinate (spontaneous) | L-2-Amino-6-oxopimelate -> H2O + H+ + 2,3,4,5-Tetrahydrodipicolinate | cytosol | - | - | -

Genes: Eggerthella_lenta_DSM15644.CDS.2850, Eggerthella_lenta_DSM15644.CDS.2850_CDS, Eggerthella_lenta_DSM15644.CDS.2757_CDS, Eggerthella_lenta_DSM15644.CDS.2757, Eggerthella_lenta_DSM15644.CDS.1681, Eggerthella_lenta_DSM15644.CDS.1799_CDS, Eggerthella_lenta_DSM15644.CDS.1681_CDS, Eggerthella_lenta_DSM15644.CDS.1799